# A0A1D6E615
Organism: Zea mays

Ligands in cell-cell communication lists:
1. A0A1D6JMY2: listed by PlantPhoneDB; from orthologs
2. A0A1D6JQD6: listed by PlantPhoneDB; from orthologs
3. A0A1D6LII9: listed by PlantPhoneDB; from orthologs
4. A0A1D6MNC0: listed by PlantPhoneDB; from orthologs
5. A0A317Y5S8: listed by PlantPhoneDB; from orthologs
6. A0A317Y873: listed by PlantPhoneDB; from orthologs
7. A0A3L6DQL6: listed by PlantPhoneDB; from orthologs
8. A0A3L6DVG0: listed by PlantPhoneDB; from orthologs
9. A0A3L6EAA8: listed by PlantPhoneDB; from orthologs
10. A0A3L6EAL0: listed by PlantPhoneDB; from orthologs
11. A0A3L6EKU3: listed by PlantPhoneDB; from orthologs
12. A0A3L6EV15: listed by PlantPhoneDB; from orthologs
13. A0A3L6FBC1: listed by PlantPhoneDB; from orthologs
14. A0A3L6FDA1: listed by PlantPhoneDB; from orthologs
15. A0A3L6FEU8: listed by PlantPhoneDB; from orthologs
16. A0A3L6FTZ2: listed by PlantPhoneDB; from orthologs
17. A0A3L6FZE4: listed by PlantPhoneDB; from orthologs
18. Ann2: listed by PlantPhoneDB; from orthologs
19. B4FCF5: listed by PlantPhoneDB; from orthologs
20. B4FK84: listed by PlantPhoneDB; from orthologs
21. B4FTD1: listed by PlantPhoneDB; from orthologs
22. B4FTF8: listed by PlantPhoneDB; from orthologs
23. B4G1D7: listed by PlantPhoneDB; from orthologs
24. B6SHW9: listed by PlantPhoneDB; from orthologs
25. B6SJU5: listed by PlantPhoneDB; from orthologs
26. B6TS69: listed by PlantPhoneDB; from orthologs
27. B6U7B7: listed by PlantPhoneDB; from orthologs
28. C0P3E0: listed by PlantPhoneDB; from orthologs
29. K7UBK6: listed by PlantPhoneDB; from orthologs
30. LOC100193535: listed by PlantPhoneDB; from orthologs
31. LOC100272368: listed by PlantPhoneDB; from orthologs
32. LOC100273350: listed by PlantPhoneDB; from orthologs
33. LOC100285108: listed by PlantPhoneDB; from orthologs
34. LOC103647533: listed by PlantPhoneDB; from orthologs
35. LOC103652578: listed by PlantPhoneDB; from orthologs
36. Q41752: listed by PlantPhoneDB; from orthologs
37. gst3a: listed by PlantPhoneDB; from orthologs
38. gst3b: listed by PlantPhoneDB; from orthologs
39. polyubiquitin: listed by PlantPhoneDB; from orthologs